Pathway: Other types of O-glycan biosynthesis - Cetorhinus maximus (basking shark)
KEGG pathway cmam00514
Organism: Cetorhinus maximus (basking shark)
The steps and any description are KEGG's general ones. This genome's genes are matched to them by orthology.
Only part of this genome's gene assignments is listed here.
Class: Metabolism > Glycan biosynthesis and metabolism

O-linked glycosylation is the attachment of monosaccharides to the hydroxyl groups of amino acids, mostly serine and threonine, and is found in eukaryotes, archaea and bacteria. O-glycans exhibit diverse types of modifications where the innermost monosaccharide is N-acetylgalactosamine (map00512), mannose in mammals (map00515), and others (this map) including N-acetylglucosamine, fucose, glucose, galactose, mannose in yeast and arabinose in plants.

## Reactions
- UDP-N-acetyl-D-glucosamine + G13052 <=> UDP + G13053 (R09296, EC 2.4.1.222). Catalysed by fringe: rfng (144699762).
